Organism: Rhodoferax lacus. Proteins placed by automatic annotation (unreviewed entries).

Sub-pathway: 7,8-dihydroneopterin triphosphate from GTP
Step 1 of 1: GTP cyclohydrolase I (EC 3.5.4.16). Genes: DIC66_04845 (A0A3E1RFC0)
  GTP + H2O = 7,8-dihydroneopterin 3'-triphosphate + formate + H(+) [RHEA:17473]

Pathway: 7,8-dihydroneopterin triphosphate biosynthesis (cofactor biosynthesis) in Rhodoferax lacus.
